EMBL GEMs Lactobacillus satsumensis DSM 16230 JCM 12392: Glycolysis / Gluconeogenesis
Organism: Lactobacillus satsumensis DSM 16230 JCM 12392
18 reactions and 26 genes.
The model file names no subsystems; reactions are grouped by the subsystem or pathway that their identifiers have in BiGG, VMH, KEGG or MetaCyc, so a group may be only a fragment of its pathway.

reaction | equation | compartment | EC | gene rule | PMID
ENO: Enolase | D-Glycerate 2-phosphate ⇌ H2O + Phosphoenolpyruvate | cytosol | 4.2.1.11 | eno [WP_054756660_1] or WP_056960827.1 | -
PYK: Pyruvate kinase | ADP + H+ + Phosphoenolpyruvate → ATP + Pyruvate | cytosol | 2.7.1.40 | pyk [WP_056960297_1] | -
LDH_L: L-lactate dehydrogenase | L-Lactate + Nicotinamide adenine dinucleotide ⇌ H+ + Nicotinamide adenine dinucleotide - reduced + Pyruvate | cytosol | 1.1.1.27 | AB3Y88_RS03515 [WP_054757647_1] | -
PDH: Pyruvate dehydrogenase | Coenzyme A + Nicotinamide adenine dinucleotide + Pyruvate → Acetyl-CoA + CO2 + Nicotinamide adenine dinucleotide - reduced | cytosol | 2.3.1.12 | (WP_056961897.1 and WP_056961899.1 and AB3Y88_RS05880 [WP_056961901_1]) or (WP_056961897.1 and WP_056961899.1 and AB3Y88_RS05880 [WP_056961901_1] and pdhA [WP_056961903_1]) | -
GCCc: Glycine-cleavage complex | Nicotinamide adenine dinucleotide + Dihydrolipolprotein → H+ + Nicotinamide adenine dinucleotide - reduced + Lipoylprotein | cytosol | 1.8.1.4 | WP_056961897.1 | -
PGM: Phosphoglycerate mutase | D-Glycerate 2-phosphate ⇌ 3-Phospho-D-glycerate | cytosol | 5.4.2.12 | WP_054755814.1 or AB3Y88_RS03345 [WP_054757908_1] or AB3Y88_RS02075 [WP_056960020_1] or AB3Y88_RS10755 [WP_056961194_1] or WP_056961868.1 | -
PGK: Phosphoglycerate kinase | 3-Phospho-D-glycerate + ATP ⇌ 3-Phospho-D-glyceroyl phosphate + ADP | cytosol | 2.7.2.3 | AB3Y88_RS02930 [WP_056960173_1] | -
GAPD: Glyceraldehyde-3-phosphate dehydrogenase | Glyceraldehyde 3-phosphate + Nicotinamide adenine dinucleotide + Phosphate ⇌ 3-Phospho-D-glyceroyl phosphate + H+ + Nicotinamide adenine dinucleotide - reduced | cytosol | 1.2.1.59 | gap [WP_054756656_1] | -
FBA: Fructose-bisphosphate aldolase | D-Fructose 1,6-bisphosphate ⇌ Dihydroxyacetone phosphate + Glyceraldehyde 3-phosphate | cytosol | 4.1.2.13 | WP_056960691.1 or AB3Y88_RS09665 [WP_056960919_1] | -
TPI: Triose-phosphate isomerase | Dihydroxyacetone phosphate ⇌ Glyceraldehyde 3-phosphate | cytosol | 5.3.1.1 | AB3Y88_RS05440 [WP_054757803_1] or tpiA [WP_056960171_1] | -
FBP: Fructose-bisphosphatase | D-Fructose 1,6-bisphosphate + H2O → D-Fructose 6-phosphate + Phosphate | cytosol | 3.1.3.11 | AB3Y88_RS08065 [WP_056961638_1] | -
PFK: Phosphofructokinase | ATP + D-Fructose 6-phosphate → ADP + D-Fructose 1,6-bisphosphate + H+ | cytosol | 2.7.1.11 | pfkA [WP_056960295_1] | -
PGI: Glucose-6-phosphate isomerase | D-Glucose 6-phosphate ⇌ D-Fructose 6-phosphate | cytosol | 5.3.1.9 | AB3Y88_RS09740 [WP_056959459_1] | -
G6PP: Glucose-6-phosphate phosphatase | D-Glucose 6-phosphate + H2O → D-Glucose + Phosphate | cytosol | 3.1.3.9 | WP_054757535.1 | -
HEX1: Hexokinase (D-glucose:ATP) | ATP + D-Glucose → ADP + D-Glucose 6-phosphate + H+ | cytosol | 2.7.1.2 | AB3Y88_RS02400 [WP_054757309_1] | -
GLCP: Glycogen phosphorylase | Glycogen + Phosphate → D-Glucose 1-phosphate | cytosol | - | - | -
GLGC: Glucose-1-phosphate adenylyltransferase | ATP + D-Glucose 1-phosphate + H+ → ADPglucose + Diphosphate | cytosol | 2.7.7.27 | galU [WP_056961147_1] | -
GLCS1: Glycogen synthase (ADPGlc) | ADPglucose → ADP + Glycogen + H+ | cytosol | 2.4.1.21 | WP_056960655.1 | -

Genes: eno, WP_056960827.1, WP_056960691.1, AB3Y88_RS09665, AB3Y88_RS08065, WP_054757535.1, gap, WP_056961897.1, WP_056960655.1, galU, AB3Y88_RS02400, AB3Y88_RS03515, WP_056961899.1, AB3Y88_RS05880, pdhA, pfkA, AB3Y88_RS09740, AB3Y88_RS02930, WP_054755814.1, AB3Y88_RS03345, AB3Y88_RS02075, AB3Y88_RS10755, WP_056961868.1, pyk, AB3Y88_RS05440, tpiA